One subsystem of EMBL GEMs Lentibacter algarum DSM 24677, a genome-scale metabolic model of Lentibacter algarum DSM 24677: 3 reactions and 7 genes.
The model file names no subsystems; reactions are grouped by the subsystem or pathway that their identifiers have in BiGG, VMH, KEGG or MetaCyc, so a group may be only a fragment of its pathway.

reaction | equation | compartment | EC | gene rule | PMID
Alanine racemase | L-Alanine <=> D-Alanine | cytosol | 5.1.1.1 | alr | -
Aspartate transaminase | 2-Oxoglutarate + L-Aspartate <=> L-Glutamate + Oxaloacetate | cytosol | 2.6.1.1 | DSM117340_RS04355 or DSM117340_RS08805 or DSM117340_RS07615 or WP_089891608.1 or WP_089893364.1 | -
E L-alanine-alpha-keto acid aminotransferase | L-Alanine + Oxaloacetate <=> L-Aspartate + Pyruvate | cytosol | 2.6.1.12 | DSM117340_RS03445 | -

Subsystem: Alanine and Aspartate Metabolism